Clusters of the STRING functional association network
Organism: Equus caballus
Each line gives the genes, then the name.

CYP20A1, INHBE, ZNF470, PHLDA3, ZNF385A, MROH5 -> Mixed, incl. Inhibin, beta C subunit, and Platelet alpha granule organization
C7H11orf16, PRAG1, ARHGEF40, CCDC157, SHROOM3 -> Mixed, incl. Domain of unknown function DUF4537, and Apx/Shrm Domain 1
LOC100068208, LOC100068320, QTRT2, NRN1L, FAM83F, NUDT1, QPCTL, NUDT22, NUDT15, OCSTAMP, ANKIB1, NUDT18, LOC111770454, WDYHV1, CD163L1, NUDT6, LOC100061588, QTRT1, EFR3A, CTCF, RPRML, OSTM1, NUDT14, LOC111772506, DCSTAMP, CTSK, NUDT4, PRM1, TRABD, NUDT17, FAM126A, CLCN7, NUDT5, TMED6, KIAA1143, ZNF292, NUDT10, PRAME, NAV2, LOC100147534, TRIM75P, LPAR3, LOC100057876, ZNF280B, MGMT, SYNDIG1, ELK3, LOC111770349, TMEM109, TTC7B, NUDT11, PRAME-2, NUDT3, SNX10, TTC7A, EFR3B, MSANTD3-TMEFF1, ZNF12 -> Mixed, incl. NUDIX hydrolase domain, and Associated with SPRY domains
LOC100068208, LOC100068320, NRN1L, FAM83F, NUDT1, NUDT22, NUDT15, ANKIB1, NUDT18, NUDT6, LOC100061588, CTCF, RPRML, NUDT14, LOC111772506, NUDT4, NUDT17, NUDT5, KIAA1143, ZNF292, NUDT10, TRIM75P, LPAR3, MGMT, ELK3, LOC111770349, NUDT11, NUDT3, MSANTD3-TMEFF1, ZNF12 -> Mixed, incl. NUDIX hydrolase domain, and TRIM75, PRY/SPRY domain
LOC100068208, LOC100068320, NUDT1, NUDT22, NUDT15, ANKIB1, NUDT18, NUDT6, LOC100061588, CTCF, NUDT14, LOC111772506, NUDT4, NUDT17, NUDT5, ZNF292, NUDT10, TRIM75P, NUDT11, NUDT3, MSANTD3-TMEFF1, ZNF12 -> NUDIX hydrolase domain, and TRIM75, PRY/SPRY domain
LOC100068320, NUDT1, NUDT22, NUDT15, NUDT18, NUDT6, NUDT14, NUDT4, NUDT17, NUDT5, NUDT11, NUDT3 -> NUDIX hydrolase, conserved site, and UDP-sugar diphosphatase activity
NUDT1, NUDT22, NUDT15, NUDT18, NUDT14, NUDT5 -> NUDIX hydrolase, and UDP-sugar diphosphatase activity
EAF1, ELL, MLLT3, MLLT1, EAF2 -> EAF family, and AF-9, ANC1 homology domain
LOC100068208, ANKIB1, LOC100061588, LOC111772506, ZNF292, MSANTD3-TMEFF1, ZNF12 -> Mixed, incl. TRIM75, PRY/SPRY domain, and Ariadne domain
FAM83F, RPRML, LPAR3, MGMT, ELK3 -> Mixed, incl. Reprimo family, and Lysophosphatidic acid receptor
QTRT2, QPCTL, OCSTAMP, LOC111770454, WDYHV1, CD163L1, QTRT1, EFR3A, OSTM1, DCSTAMP, CTSK, PRM1, TRABD, FAM126A, CLCN7, TMED6, PRAME, NAV2, LOC100147534, LOC100057876, ZNF280B, SYNDIG1, TMEM109, TTC7B, PRAME-2, SNX10, TTC7A, EFR3B -> Mostly uncharacterized, incl. Queuine tRNA-ribosyltransferase, and Tetratricopeptide repeat protein 7, N-terminal
QTRT2, QPCTL, OCSTAMP, WDYHV1, QTRT1, EFR3A, OSTM1, DCSTAMP, CTSK, TRABD, FAM126A, CLCN7, TMED6, TTC7B, SNX10, TTC7A, EFR3B -> Mixed, incl. Queuine tRNA-ribosyltransferase, and Tetratricopeptide repeat protein 7, N-terminal
QTRT2, QPCTL, WDYHV1, QTRT1, EFR3A, TRABD, FAM126A, TMED6, TTC7B, TTC7A, EFR3B -> Mixed, incl. Queuine tRNA-ribosyltransferase, and Tetratricopeptide repeat protein 7, N-terminal
QTRT2, QPCTL, WDYHV1, QTRT1, TRABD, TMED6 -> Mixed, incl. Queuine tRNA-ribosyltransferase, and Peptidyl-glutamine modification
EFR3A, FAM126A, TTC7B, TTC7A, EFR3B -> Tetratricopeptide repeat protein 7, N-terminal, and Hyccin
OCSTAMP, OSTM1, DCSTAMP, CTSK, CLCN7, SNX10 -> Mixed, incl. DC-STAMP-like protein, and Sorting nexin-10/11
CD163L1, PRM1, PRAME, NAV2, LOC100147534, LOC100057876, ZNF280B, SYNDIG1, TMEM109, PRAME-2 -> Mixed, incl. PRAME family, and Negative regulator of p53/TP53
CD163L1, NAV2, SYNDIG1, TMEM109, PRAME-2 -> Mixed, incl. Negative regulator of p53/TP53, and Nav/unc-53 family
MTNR1A, PRUNE1, LOC100072144, FRG1, LOC100067372, ZNF280D, IP6K3, MROH8, TRIML1, MID2, FAT1, PRRT3, C15H2orf68, CFAP299, FBXO32, IP6K1, PPIP5K1, SEC14L2, GLIS2, SLC36A4, GPR50, SLC33A1, ID3, ADGRF2, LOC100066603, WDR70, KBTBD4, IP6K2, C15orf61, ITPKB, LOC106782922, ENSECAP00000031010, TMEM37, ZFAND2B, SAP25, FAM214A, LOC111772290, AK3, DNAJC4, PPIP5K2, C15orf62, SPATA21, UBE3B, ART5, TRIM63 -> Mostly uncharacterized, incl. Inositol hexakisphosphate kinase activity, and Uncharacterised protein family UPF0561
MTNR1A, PRUNE1, FRG1, IP6K3, TRIML1, FAT1, PRRT3, C15H2orf68, FBXO32, IP6K1, PPIP5K1, SEC14L2, GLIS2, SLC36A4, GPR50, ID3, LOC100066603, KBTBD4, IP6K2, C15orf61, ITPKB, ENSECAP00000031010, TMEM37, ZFAND2B, FAM214A, DNAJC4, PPIP5K2, C15orf62, SPATA21, TRIM63 -> Mixed, incl. Inositol hexakisphosphate kinase activity, and Uncharacterised protein family UPF0561
MTNR1A, PRUNE1, FRG1, IP6K3, TRIML1, FAT1, PRRT3, FBXO32, IP6K1, PPIP5K1, SEC14L2, SLC36A4, GPR50, ID3, LOC100066603, KBTBD4, IP6K2, C15orf61, ZFAND2B, FAM214A, DNAJC4, PPIP5K2, C15orf62, SPATA21, TRIM63 -> Mixed, incl. Inositol hexakisphosphate kinase activity, and Melatonin receptor family
MTNR1A, FRG1, TRIML1, FAT1, FBXO32, SEC14L2, SLC36A4, GPR50, ID3, LOC100066603, C15orf61, DNAJC4, C15orf62, SPATA21, TRIM63 -> Mixed, incl. Melatonin receptor family, and F-box only protein 25/32
FRG1, TRIML1, FBXO32, ID3, TRIM63 -> Mixed, incl. F-box only protein 25/32, and Actin-crosslinking
NELFE, NELFCD, CDK13, CCNK, CDK12, NELFB, NELFA -> NELF complex, and Cyclin K-CDK13 complex
SEC14L2, LOC100066603, C15orf61, DNAJC4, C15orf62, SPATA21 -> Mixed, incl. Glycine N-acyltransferase, and Spermatogenesis-associated protein 21
PRUNE1, IP6K3, PRRT3, IP6K1, PPIP5K1, KBTBD4, IP6K2, ZFAND2B, FAM214A, PPIP5K2 -> Inositol hexakisphosphate kinase activity, and DHHA2 domain
IP6K3, IP6K1, PPIP5K1, IP6K2, PPIP5K2 -> Inositol hexakisphosphate kinase activity
C15H2orf68, GLIS2, ITPKB, ENSECAP00000031010, TMEM37 -> Uncharacterised protein family UPF0561, and inositol-1,4,5-trisphosphate 3-kinase activity
ZNF280D, MROH8, MID2, CFAP299, SLC33A1, WDR70, LOC106782922, SAP25, LOC111772290, AK3, UBE3B -> Mostly uncharacterized, incl. Thioester transport, and ITP metabolic process
MROH8, MID2, SLC33A1, AK3, UBE3B -> Mixed, incl. Thioester transport, and ITP metabolic process
CLVS1, PNMA5, ZNF71, POU3F4, TBCK, LOC100052037, LOC100065079, TMEM245, EXPH5, TMEM183A, SIMC1, IL1RAPL2, SH3BGRL3, ZNF711, KY, ALPK2, POF1B, RBM26, PCED1A, BTG2, MLLT11, TBX10, TMEM47, PCBP4, SMPDL3A, LOC111772308, LOC111771820, C1H10orf90, LOC111772178, ZBTB8A, LONRF3, TSC22D3, SVIL, SLF2, FHL1, BRWD3, BEST2, TMEM273, LOC111771819, CCDC43, DACH2, ZNF641, LOC111772177, LOC111772307, EPB41L4B, MXRA7, FAM180A, HES6, BTBD10, ZC4H2, TRIM72 -> Mostly uncharacterized, incl. Desmosome, and Zfx / Zfy transcription activation region
TBCK, TMEM245, EXPH5, TMEM183A, IL1RAPL2, SH3BGRL3, ZNF711, KY, ALPK2, POF1B, RBM26, PCED1A, BTG2, MLLT11, TMEM47, PCBP4, SMPDL3A, LOC111772308, LOC111771820, C1H10orf90, LOC111772178, SVIL, FHL1, BRWD3, BEST2, TMEM273, LOC111771819, CCDC43, DACH2, ZNF641, LOC111772177, LOC111772307, EPB41L4B, MXRA7, FAM180A, HES6, BTBD10, ZC4H2, TRIM72 -> Mostly uncharacterized, incl. Desmosome, and Zfx / Zfy transcription activation region
TBCK, EXPH5, TMEM183A, IL1RAPL2, SH3BGRL3, ZNF711, KY, ALPK2, POF1B, RBM26, PCED1A, MLLT11, TMEM47, SMPDL3A, LOC111772308, LOC111771820, C1H10orf90, LOC111772178, SVIL, BRWD3, TMEM273, LOC111771819, DACH2, ZNF641, LOC111772177, LOC111772307, EPB41L4B, MXRA7, BTBD10, ZC4H2, TRIM72 -> Mostly uncharacterized, incl. Desmosome, and Zfx / Zfy transcription activation region
EXPH5, TMEM183A, IL1RAPL2, ZNF711, ALPK2, POF1B, RBM26, PCED1A, TMEM47, LOC111772308, LOC111771820, C1H10orf90, LOC111772178, LOC111771819, DACH2, ZNF641, LOC111772177, LOC111772307, EPB41L4B, ZC4H2 -> Mixed, incl. Desmosome, and Zfx / Zfy transcription activation region
TMEM183A, IL1RAPL2, ZNF711, POF1B, RBM26, PCED1A, TMEM47, LOC111771820, LOC111771819, DACH2, ZNF641, LOC111772177, LOC111772307, EPB41L4B, ZC4H2 -> Mixed, incl. Zfx / Zfy transcription activation region, and RNA-binding protein 26/27
TMEM183A, ZNF711, TMEM47, LOC111771819, LOC111772307, ZC4H2 -> Mixed, incl. Zfx / Zfy transcription activation region, and P53-induced protein
RBM26, PCED1A, LOC111771820, ZNF641, EPB41L4B -> Mixed, incl. RNA-binding protein 26/27, and Regulation of keratinocyte migration
EXPH5, ALPK2, LOC111772308, C1H10orf90, LOC111772178 -> Mixed, incl. Epicardium morphogenesis, and ALMS motif
TBCK, SH3BGRL3, KY, MLLT11, SMPDL3A, SVIL, BRWD3, TMEM273, MXRA7, BTBD10, TRIM72 -> Mostly uncharacterized, incl. BTBD10/KCTD20, BTB/POZ domain, and Sphingomyelin phosphodiesterase, C-terminal domain
TBCK, SH3BGRL3, KY, SVIL, BRWD3, TRIM72 -> Mixed, incl. SH3-binding, glutamic acid-rich protein, and Villin headpiece domain
